A KEGG organism pathway
Organism: Bifidobacterium animalis subsp. lactis Bl-04 (Prokaryotes > Bacteria > Actinomycetota > Bifidobacterium)
Derived from the reference map by orthology, which does not show that the pathway is active here.

Genes
* Balac_0527: undecaprenyl-phosphatealpha-N-acetylglucosaminyltransferase [K02851; EC 2.7.8.33, 2.7.8.35]

This pathway is O-Antigen repeat unit biosynthesis - Bifidobacterium animalis subsp. lactis Bl-04.
KEGG pathway blc00542
Class: Metabolism > Glycan biosynthesis and metabolism
